A KEGG organism pathway
Organism: Verrucomicrobium sp. GAS474 (Prokaryotes > Bacteria > Verrucomicrobiota > Verrucomicrobium)
Derived from the reference map by orthology, which does not show that the pathway is active here.

## Reaction sequence 1
Step 1: Acetyl-CoA <=> Acetyl phosphate. Acetyl-CoA + Orthophosphate <=> CoA + Acetyl phosphate (R00230, EC 2.3.1.8). Catalysed by phosphate acetyltransferase: SAMN05444156_1051.
Step 2: Acetyl phosphate <=> Acetate. ATP + Acetate <=> ADP + Acetyl phosphate (R00315, EC 2.7.2.1). Catalysed by acetate kinase: SAMN05444156_2512.

## Reaction sequence 2 (genes listed for only part of it)
Step 1: Acetyl-CoA => Pyruvate. Reaction R01196 or R10866. No gene is listed for this step.
Step 2: Pyruvate => Phosphoenolpyruvate. Reaction R00199 or R00206. No gene is listed for this step.
Step 3: Phosphoenolpyruvate => Oxaloacetate. Orthophosphate + Oxaloacetate <=> H2O + Phosphoenolpyruvate + CO2 (R00345, EC 4.1.1.31). Catalysed by phosphoenolpyruvate carboxylase: SAMN05444156_1441.
Step 4: Oxaloacetate => (S)-Malate. (S)-Malate + NAD+ <=> Oxaloacetate + NADH + H+ (R00342, EC 1.1.1.37). Catalysed by malate dehydrogenase: SAMN05444156_1398.
Step 5: (S)-Malate <=> Fumarate. (S)-Malate <=> Fumarate + H2O (R01082, EC 4.2.1.2). Catalysed by fumarate hydratase subunit alpha: SAMN05444156_1146; fumarate hydratase subunit beta: SAMN05444156_1145.
Step 6: Fumarate <=> Succinate. Quinone + Succinate <=> Hydroquinone + Fumarate (R02164, EC 1.3.5.1). Catalysed by succinate dehydrogenase flavoprotein subunit: SAMN05444156_3172; succinate dehydrogenase iron-sulfur subunit: SAMN05444156_3173; succinate dehydrogenase cytochrome b subunit: SAMN05444156_3171.
Step 7: Succinate => Succinyl-CoA. ATP + Succinate + CoA <=> ADP + Orthophosphate + Succinyl-CoA (R00405, EC 6.2.1.5). Catalysed by succinyl-CoA synthetase alpha subunit: SAMN05444156_2029; succinyl-CoA synthetase beta subunit: SAMN05444156_2028.
Step 8: Succinyl-CoA => 2-Oxoglutarate. Reaction R01197. No gene is listed for this step.
Step 9: 2-Oxoglutarate => Isocitrate. Isocitrate + NADP+ <=> 2-Oxoglutarate + CO2 + NADPH + H+ (R00267, EC 1.1.1.42). Catalysed by isocitrate dehydrogenase: SAMN05444156_2010.
Step 10: Isocitrate => cis-Aconitate. Isocitrate <=> cis-Aconitate + H2O (R01900, EC 4.2.1.3). Catalysed by aconitate hydratase: SAMN05444156_2336.
Step 11: cis-Aconitate => Citrate. Citrate <=> cis-Aconitate + H2O (R01325, EC 4.2.1.3). Catalysed by aconitate hydratase: SAMN05444156_2336.
Step 12: Citrate => (3S)-Citryl-CoA. Reaction R01322. No gene is listed for this step.
Step 13: (3S)-Citryl-CoA => Oxaloacetate + Acetyl-CoA. Reaction R00354. No gene is listed for this step.

## Further reactions
Acetyl-CoA => Malonyl-CoA. ATP + Acetyl-CoA + HCO3- <=> ADP + Orthophosphate + Malonyl-CoA (R00742, EC 6.4.1.2). Catalysed by acetyl-CoA carboxylase, biotin carboxylase subunit: SAMN05444156_2415; acetyl-CoA carboxylase carboxyl transferase subunit alpha: SAMN05444156_3164; acetyl-CoA carboxylase carboxyl transferase subunit beta: SAMN05444156_3167; acetyl-CoA carboxylase biotin carboxyl carrier protein: SAMN05444156_2414.
Acetoacetyl-CoA => Acetyl-CoA. 2 Acetyl-CoA <=> CoA + Acetoacetyl-CoA (R00238, EC 2.3.1.9). Catalysed by acetyl-CoA C-acetyltransferase: SAMN05444156_3130.
10-Formyltetrahydrofolate => 5,10-Methenyltetrahydrofolate. 5,10-Methenyltetrahydrofolate + H2O <=> 10-Formyltetrahydrofolate + H+ (R01655, EC 3.5.4.9). Catalysed by methylenetetrahydrofolate dehydrogenase (NADP+) / methenyltetrahydrofolate cyclohydrolase: SAMN05444156_1828.
5,10-Methenyltetrahydrofolate => 5,10-Methylenetetrahydrofolate. 5,10-Methylenetetrahydrofolate + NADP+ <=> 5,10-Methenyltetrahydrofolate + NADPH (R01220, EC 1.5.1.5). Catalysed by methylenetetrahydrofolate dehydrogenase (NADP+) / methenyltetrahydrofolate cyclohydrolase: SAMN05444156_1828.
Acetate => Acetyl-CoA. ATP + Acetate + CoA <=> AMP + Diphosphate + Acetyl-CoA (R00235, EC 6.2.1.1). Catalysed by acetyl-CoA synthetase: SAMN05444156_0527.

Name of this pathway: Carbon fixation pathways in prokaryotes - Verrucomicrobium sp. GAS474
KEGG pathway veg00720
Class: Metabolism > Energy metabolism

## Modules complete in this genome
Phosphate acetyltransferase-acetate kinase pathway, acetyl-CoA => acetate (M00579)
